Phenylalanine metabolism - Actinomyces marmotae
KEGG pathway amam00360
Organism: Actinomyces marmotae (Prokaryotes > Bacteria > Actinomycetota > Actinomyces)
Genes are placed on KEGG's reference pathway by orthology. The organism may not use every step.
Class: Metabolism > Amino acid metabolism

Reactions:
  Phenylpyruvate <=> L-Phenylalanine. L-Phenylalanine + 2-Oxoglutarate <=> Phenylpyruvate + L-Glutamate (R00694, EC 2.6.1.1, 2.6.1.9). Catalysed by aspartate aminotransferase: HPC72_08035; histidinol-phosphate aminotransferase: HPC72_04215, hisC (HPC72_00180).

Compounds on the reference map, across all species:
Pyruvate; Acetyl-CoA; Succinate; L-Phenylalanine; L-Tyrosine; Acetaldehyde; Succinyl-CoA; Fumarate; Phenylpyruvate; trans-Cinnamate; Benzoyl-CoA; Phenylacetyl-CoA; 2-Hydroxy-2,4-pentadienoate; Phenylacetaldehyde; 4-Hydroxyphenylacetate; 3-(2-Hydroxyphenyl)propanoate; trans-2-Hydroxycinnamate; alpha-Oxo-benzeneacetic acid; 3-Oxoadipyl-CoA; D-Phenylalanine; 2-Phenylacetamide; 2-Hydroxy-3-phenylpropenoate; N-Acetyl-L-phenylalanine; 4-Hydroxy-2-oxopentanoate; 3-(2,3-Dihydroxyphenyl)propanoate; Phenylacetylglutamine; 2-Hydroxy-6-oxonona-2,4-diene-1,9-dioate; Phenethylamine; 3-Hydroxyphenylacetate; Phenylacetylglycine; Phenyllactate; Phenylpropanoate; 2-Hydroxyphenylacetate; Phenylethyl alcohol; 2,6-Dihydroxyphenylacetate; Phenylacetic acid; 3-(3-Hydroxyphenyl)propanoic acid; cis-3-(Carboxy-ethyl)-3,5-cyclo-hexadiene-1,2-diol; trans-3-Hydroxycinnamate; cis-3-(3-Carboxyethenyl)-3,5-cyclohexadiene-1,2-diol; trans-2,3-Dihydroxycinnamate; 2-Hydroxy-6-ketononatrienedioate; 5-Carboxy-2-pentenoyl-CoA; (3S)-3-Hydroxyadipyl-CoA; Phenylglyoxylyl-CoA; 3-Oxo-5,6-dehydrosuberyl-CoA; 3-Oxo-5,6-dehydrosuberyl-CoA semialdehyde; 2-Oxepin-2(3H)-ylideneacetyl-CoA; 2-(1,2-Epoxy-1,2-dihydrophenyl)acetyl-CoA

Related pathways:
  Glycolysis / Gluconeogenesis; Citrate cycle (TCA cycle); Tyrosine metabolism; Phenylalanine, tyrosine and tryptophan biosynthesis
